MapMan bin: Cytoskeleton organisation > plastid movement
Species: Oryza brachyantha
Database: MapMan bin assignment (PLAZA 5.0)
Identifier: 20.5
Parent bin: Cytoskeleton organisation
Child terms with annotated genes: Cytoskeleton organisation > plastid movement > motility factor (CHUP) (2); Cytoskeleton organisation > plastid movement > accessory motility factor (KAC) (1); Cytoskeleton organisation > plastid movement > actin stability factor (PMI1) (2); Cytoskeleton organisation > plastid movement > actin stability co-factor (PMIR) (1); Cytoskeleton organisation > plastid movement > actin filament reorganisation factor (JAC1) (1); Cytoskeleton organisation > plastid movement > WEB1-PMI2 actin filament reorganisation complex (3)

Cytoskeleton organisation > plastid movement > motility factor (CHUP) (2):
- LOC102702022 (protein CHUP1, chloroplastic-like)
- LOC102717571 (protein CHUP1, chloroplastic-like)

Cytoskeleton organisation > plastid movement > accessory motility factor (KAC) (1):
- OB06G17000

Cytoskeleton organisation > plastid movement > actin stability factor (PMI1) (2):
LOC102719042, OB10G24270

Cytoskeleton organisation > plastid movement > actin stability co-factor (PMIR) (1):
OB01G37650

Cytoskeleton organisation > plastid movement > actin filament reorganisation factor (JAC1) (1):
- LOC102704039 (J domain-containing protein required for chloroplast accumulation response 1)

Cytoskeleton organisation > plastid movement > WEB1-PMI2 actin filament reorganisation complex (3):
- LOC102712974 (protein WEAK CHLOROPLAST MOVEMENT UNDER BLUE LIGHT 1-like)
- LOC102714844 (protein WEAK CHLOROPLAST MOVEMENT UNDER BLUE LIGHT 1-like)
- OB01G36470
